Organism: Gossypium hirsutum
Source: MapMan bin assignment (PLAZA 5.0)

Genes assigned to this bin (7):
Gohir.A04G085400 Gohir.A11G055100 Gohir.A11G101900 Gohir.A13G099000 Gohir.D04G125000 Gohir.D11G106500 Gohir.D13G095000

MapMan bin: Protein homeostasis > autophagy > initiation complex > kinase component ATG1
Identifier: 19.3.1.1
Parent bin: Protein homeostasis > autophagy > initiation complex
